Organism: Clostridium taeniosporum. Proteins placed by automatic annotation (unreviewed entries).

Sub-pathway: CoA from (R)-pantothenate
Step 1 of 5: pantothenate kinase (EC 2.7.1.33). Genes: coaX (BGI42_00765, A0A1D7XGC0)
  (R)-pantothenate + ATP = (R)-4'-phosphopantothenate + ADP + H(+) [RHEA:16373]
Step 3 of 5: phosphopantothenoylcysteine decarboxylase (EC 4.1.1.36); phosphopantothenate--cysteine ligase (CTP) (EC 6.3.2.5). Genes: coaBC (BGI42_05545, A0A1D7XIQ8)
  N-[(R)-4-phosphopantothenoyl]-L-cysteine + H(+) = (R)-4'-phosphopantetheine + CO2 [RHEA:16793]
  (R)-4'-phosphopantothenate + L-cysteine + CTP = N-[(R)-4-phosphopantothenoyl]-L-cysteine + CMP + diphosphate + H(+) [RHEA:19397]
Step 4 of 5: pantetheine-phosphate adenylyltransferase (EC 2.7.7.3). Genes: coaD (BGI42_05630, A0A1D7XIT1)
  (R)-4'-phosphopantetheine + ATP + H(+) = 3'-dephospho-CoA + diphosphate [RHEA:19801]
Step 5 of 5: dephospho-CoA kinase (EC 2.7.1.24). Genes: coaE (BGI42_10385, A0A1D7XLA7)
  3'-dephospho-CoA + ATP = ADP + CoA + H(+) [RHEA:18245]

Pathway: coenzyme A biosynthesis (cofactor biosynthesis) in Clostridium taeniosporum.
